Pathway: Arachidonic acid metabolism - Nelumbo nucifera (sacred lotus)
KEGG pathway nnu00590
Organism: Nelumbo nucifera (sacred lotus) (Eukaryotes > Plants > Eudicots > Lotus family)
The steps and any description are KEGG's general ones. This genome's genes are matched to them by orthology.
Class: Metabolism > Lipid metabolism

Reactions
- Phosphatidylcholine <=> Arachidonate. Phosphatidylcholine + H2O <=> 1-Acyl-sn-glycero-3-phosphocholine + Arachidonate (R01317, EC 3.1.1.4). Catalysed by secretory phospholipase A2: 104601566, 104601567; TAG lipase / steryl ester hydrolase / phospholipase A2 / LPA acyltransferase: 104608865, 104612009.
- Prostaglandin H2 <=> Prostaglandin E2 (R02265, EC 5.3.99.3). Catalysed by microsomal prostaglandin-E synthase 2: 104607421, 104609303.
- Prostaglandin E2 => Prostaglandin F2alpha. Prostaglandin F2alpha + NADP+ <=> Prostaglandin E2 + NADPH + H+ (R02581, EC 1.1.1.184, 1.1.1.189). Catalysed by carbonyl reductase 1: 104586992, 104598224, 104602854.
- Leukotriene A4 => Leukotriene B4. Leukotriene A4 + H2O <=> Leukotriene B4 (R03057, EC 3.3.2.6). Catalysed by leukotriene-A4 hydrolase: 104599338.
- Leukotriene C4 => Leukotriene D4. Leukotriene C4 + H2O <=> Leukotriene D4 + L-Glutamate (R09875, EC 3.4.19.14). Catalysed by gamma-glutamyltranspeptidase / glutathione hydrolase / leukotriene-C4 hydrolase: GGT4 (104588242), 104600041.
